Oxidative phosphorylation in Ptilorrhoa leucosticta

Class: Energy metabolism. Proteins placed by automatic annotation (unreviewed entries).

Other members. Genes: Cox6a1 (PTILEU_R07292, A0A7K8M2P6), Cox7b (PTILEU_R06422, A0A7K8M9M4), Cox4i1 (PTILEU_R11400, A0A7K8MKF5), Cox7c (PTILEU_R11637, A0A7K8MQI9), Cox5a (PTILEU_R14104, A0A7K8MS91)
